MapMan bin: RNA biosynthesis > RNA polymerase II-dependent transcription > transcription initiation > TFIIa basal transcription factor heterodimer > small subunit
Species: Quercus lobata
Database: MapMan bin assignment (PLAZA 5.0)
Identifier: 15.3.3.1.2
Parent bin: RNA biosynthesis > RNA polymerase II-dependent transcription > transcription initiation > TFIIa basal transcription factor heterodimer

Genes assigned to this bin (1):
- QL09p018667
